Organism: Carica papaya
Source: MapMan bin assignment (PLAZA 5.0)

Genes assigned to this bin (1):
- Cpa.g.sc130.81

MapMan bin: Protein modification > lipidation > glycophosphatidylinositol (GPI) anchor addition > GPI transamidase complex > component GAA1
Identifier: 18.3.4.2.5
Parent bin: Protein modification > lipidation > glycophosphatidylinositol (GPI) anchor addition > GPI transamidase complex
